Redox Metabolism in Streptomyces radiopugnans CGMCC 4 3519
Subsystem of EMBL GEMs Streptomyces radiopugnans CGMCC 4 3519, a genome-scale metabolic model of Streptomyces radiopugnans CGMCC 4 3519. It holds 5 reactions and 4 genes.
The model file names no subsystems; reactions are grouped by the subsystem or pathway that their identifiers have in BiGG, VMH, KEGG or MetaCyc, so a group may be only a fragment of its pathway.

- Formaldehyde + H2O + NAD+ -> Formate + 2 H+ + NADH in the cytosol. Aldehyde dehydrogenase  formaldehyde  NAD (EC 1.2.1.46), encoded by WP_093655947.1 or WP_093661654.1.
- ATP + CoA + Formate -> AMP + Formyl-CoA + Diphosphate in the cytosol. FORMCOAL, no gene assigned.
- Formyl-CoA + H2O -> CoA + Formate + H+ in the cytosol. Formyl coa hydrolase (EC 3.1.2.10), encoded by WP_093663173.1.
- Mycothiol (reduced) + Bimane -> 2 H+ + Bimane conjugated mycothiol (mtb) in the cytosol. BMNMSHS, no gene assigned.
- ATP + L-Cysteine + 1D-myo-inositol 2-deoxy-D-glucopyranoside -> AMP + 2 H+ + Diphosphate + Cys-1D-myo-inositol 2-deoxy-D-glucopyranoside in the cytosol. Cys-1D-myo-inositol 2-deoxy-D-glucopyranoside synthase, encoded by WP_093662957.1.